Ubiquinone biosynthesis in Pigmentiphaga kullae

Class: Cofactor biosynthesis. Proteins placed by automatic annotation (unreviewed entries).

Member: 4-hydroxybenzoate polyprenyltransferase (EC 2.5.1.39). Genes: ubiA (EV675_4528, A0A4Q7NFE6)
  all-trans-octaprenyl diphosphate + 4-hydroxybenzoate = 4-hydroxy-3-(all-trans-octaprenyl)benzoate + diphosphate [RHEA:27782]
Member: 2-methoxy-6-polyprenyl-1,4-benzoquinol methylase (EC 2.1.1.201); demethylmenaquinone methyltransferase (EC 2.1.1.163). Genes: ubiE (EV675_1759, A0A4Q7NL04)
  a 2-methoxy-6-(all-trans-polyprenyl)benzene-1,4-diol + S-adenosyl-L-methionine = a 5-methoxy-2-methyl-3-(all-trans-polyprenyl)benzene-1,4-diol + S-adenosyl-L-homocysteine + H(+) [RHEA:28286]
  a 2-demethylmenaquinol + S-adenosyl-L-methionine = a menaquinol + S-adenosyl-L-homocysteine + H(+) [RHEA:42640]
Member: 4-hydroxy-3-polyprenylbenzoate decarboxylase (EC 4.1.1.98). Genes: ubiD (EV675_4583, A0A4Q7N7M3)
  a 4-hydroxy-3-(all-trans-polyprenyl)benzoate + H(+) = a 2-(all-trans-polyprenyl)phenol + CO2 [RHEA:41680]
Member: 3-demethylubiquinol 3-O-methyltransferase (EC 2.1.1.64); 2-polyprenyl-6-hydroxyphenol methylase (EC 2.1.1.222). Genes: ubiG (EV675_4499, A0A4Q7NFN4)
  a 3-demethylubiquinol + S-adenosyl-L-methionine = a ubiquinol + S-adenosyl-L-homocysteine + H(+) [RHEA:44380]
  a 3-(all-trans-polyprenyl)benzene-1,2-diol + S-adenosyl-L-methionine = a 2-methoxy-6-(all-trans-polyprenyl)phenol + S-adenosyl-L-homocysteine + H(+) [RHEA:31411]
Member: 3-demethoxyubiquinol 3-hydroxylase (EC 1.14.99.60). Genes: coq7 (EV675_5787, A0A4Q7N6T1)
  a 5-methoxy-2-methyl-3-(all-trans-polyprenyl)benzene-1,4-diol + AH2 + O2 = a 3-demethylubiquinol + A + H2O [RHEA:50908]
Other members. Genes: EV675_4852 (A0A4Q7N861), EV675_0031 (A0A4Q7NGR4), ubiK (EV675_0657, A0A4Q7NJF5), ubiJ (EV675_1761, A0A4Q7NKU7), EV675_1762 (A0A4Q7NLA2)
